# Toluene degradation - Burkholderia dolosa
KEGG pathway bdl00623
Organism: Burkholderia dolosa (Prokaryotes > Bacteria > Betaproteobacteria > Burkholderia)
Genes are placed on KEGG's reference pathway by orthology. The organism may not use every step.
Class: Metabolism > Xenobiotics biodegradation and metabolism

## Reactions
4-Methylcatechol => 3-Methyl-cis,cis-hexadienedioate. 4-Methylcatechol + Oxygen <=> 3-Methyl-cis,cis-hexadienedioate (R05299, EC 1.13.11.1). Catalysed by catechol 1,2-dioxygenase: catA (AK34_4638).
3-Methyl-cis,cis-hexadienedioate => 4-Methylmuconolactone. 4-Methylmuconolactone <=> 3-Methyl-cis,cis-hexadienedioate (R05300, EC 5.5.1.1). Catalysed by muconate cycloisomerase: AK34_4637.
3-Methyl-cis,cis-hexadienedioate <=> 3-Methylmuconolactone (R09229, EC 5.5.1.1). Catalysed by muconate cycloisomerase: AK34_4637.
3-Chloro-2-methyldienelactone => 3-Chloro-2-methylmaleylacetate. 3-Chloro-2-methyldienelactone + H2O <=> 3-Chloro-2-methylmaleylacetate (R09220, EC 3.1.1.45). Catalysed by carboxymethylenebutenolidase: AK34_4545.
2-Chloro-5-methyl-cis-dienelactone => 2-Chloro-5-methylmaleylacetate. 2-Chloro-5-methyl-cis-dienelactone + H2O <=> 2-Chloro-5-methylmaleylacetate (R09222, EC 3.1.1.45). Catalysed by carboxymethylenebutenolidase: AK34_4545.
